Complex: Predicted complex ABLIM3-LRRTM4-ZNF426
Organism: Homo sapiens
Complex Portal accession: CPX-23584

Components:
ABLIM3 (Actin-binding LIM protein 3, UniProt O94929)
LRRTM4 (Leucine-rich repeat transmembrane neuronal protein 4, UniProt Q86VH4)
ZNF426 (Zinc finger protein 426, UniProt Q9BUY5)

hu.MAP: huMAP3_10309.1
Evidence: machine learning method evidence used in automatic assertion (ECO:0008004)